Siroheme biosynthesis in Nitrosotalea sinensis

Class: Porphyrin-containing compound metabolism. Proteins placed by automatic annotation (unreviewed entries).

Sub-pathway: sirohydrochlorin from precorrin-2
Step 1 of 1: precorrin-2 dehydrogenase (EC 1.3.1.76). Genes: NSIN_80088 (A0A2H1EJD4)
  precorrin-2 + NAD(+) = sirohydrochlorin + NADH + 2 H(+) [RHEA:15613]
